Phosphatidylserine biosynthesis in Theropithecus gelada

Class: Phospholipid metabolism. Proteins placed by automatic annotation (unreviewed entries).

Member: L-serine-phosphatidylethanolamine phosphatidyltransferase (EC 2.7.8.29). Genes: ENSTGEG00000023008.1 (A0A8D2G420)
  a 1,2-diacyl-sn-glycero-3-phosphoethanolamine + L-serine = a 1,2-diacyl-sn-glycero-3-phospho-L-serine + ethanolamine [RHEA:27606]
  1-octadecanoyl-2-(4Z,7Z,10Z,13Z,16Z,19Z-docosahexaenoyl)-sn-glycero-3-phosphoethanolamine + L-serine = 1-octadecanoyl-2-(4Z,7Z,10Z,13Z,16Z,19Z-docosahexaenoyl)-sn-glycero-3-phosphoserine + ethanolamine [RHEA:41492]
  1-hexadecanoyl-2-(4Z,7Z,10Z,13Z,16Z,19Z-docosahexaenoyl)-sn-glycero-3-phosphoethanolamine + L-serine = 1-hexadecanoyl-2-(4Z,7Z,10Z,13Z,16Z,19Z-docosahexaenoyl)-sn-glycero-3-phosphoserine + ethanolamine [RHEA:41488]
  1-octadecanoyl-2-(5Z,8Z,11Z,14Z)-eicosatetraenoyl-sn-glycero-3-phosphoethanolamine + L-serine = 1-octadecanoyl-2-(5Z,8Z,11Z,14Z)-eicosatetraenoyl-sn-glycero-3-phosphoserine + ethanolamine [RHEA:41500]
  1-(1Z-octadecenyl)-2-(4Z,7Z,10Z,13Z,16Z,19Z-docosahexaenoyl)-sn-glycero-3-phosphoethanolamine + L-serine = 1-(1Z-octadecenyl)-2-(4Z,7Z,10Z,13Z,16Z,19Z-docosahexaenoyl)-sn-glycero-3-phospho-L-serine + ethanolamine [RHEA:41496]
  1-(1Z-octadecenyl)-2-(9Z-octadecenoyl)-sn-glycero-3-phosphoethanolamine + L-serine = 1-(1Z-octadecenyl)-2-(9Z-octadecenoyl)-sn-glycero-3-phospho-L-serine + ethanolamine [RHEA:41600]
  1-octadecanoyl-2-(9Z-octadecenoyl)-sn-glycero-3-phosphoethanolamine + L-serine = 1-octadecanoyl-2-(9Z-octadecenoyl)-sn-glycero-3-phospho-L-serine + ethanolamine [RHEA:40795]
  1-hexadecanoyl-2-(9Z-octadecenoyl)-sn-glycero-3-phosphoethanolamine + L-serine = 1-hexadecanoyl-2-(9Z-octadecenoyl)-sn-glycero-3-phospho-L-serine + ethanolamine [RHEA:41484]
  1-(1Z-octadecenyl)-2-(5Z,8Z,11Z,14Z- eicosatetraenoyl)-sn-glycero-3-phosphoethanolamine + L-serine = 1-(1Z-octadecenyl)-2-(5Z,8Z,11Z,14Z-eicosatetraenoyl)-sn-glycero-3-phospho-L-serine + ethanolamine [RHEA:41604]
Member: L-serine-phosphatidylethanolamine phosphatidyltransferase (EC 2.7.8.29). Genes: PTDSS1 (A0A8D2E6K5)
  a 1,2-diacyl-sn-glycero-3-phosphoethanolamine + L-serine = a 1,2-diacyl-sn-glycero-3-phospho-L-serine + ethanolamine [RHEA:27606]
  a 1,2-diacyl-sn-glycero-3-phosphocholine + L-serine = a 1,2-diacyl-sn-glycero-3-phospho-L-serine + choline [RHEA:45088]
